D-Amino acid metabolism - Fervidobacterium thailandense
KEGG pathway fthl00470
Organism: Fervidobacterium thailandense (Prokaryotes > Bacteria > Thermotogota > Fervidobacterium)
Derived from the reference map by orthology, which does not show that the pathway is active here.
Only part of this genome's gene assignments is listed here.
Class: Metabolism > Metabolism of other amino acids

Reactions
- L-Alanine <=> D-Alanine (R00401, EC 5.1.1.1). Catalysed by alanine racemase: alr (U0O82_05015).
- D-Glutamine => D-Glutamate. D-Glutamine + H2O <=> D-Glutamate + Ammonia (R01579, EC 3.5.1.2). Catalysed by phosphoribosylformylglycinamidine synthase subunit PurQ / glutaminase: purQ (U0O82_00935).
- D-Glutamate => UDP-N-acetylmuramoyl-L-alanyl-D-glutamate. ATP + UDP-N-acetylmuramoyl-L-alanine + D-Glutamate <=> ADP + Orthophosphate + UDP-N-acetylmuramoyl-L-alanyl-D-glutamate (R02783, EC 6.3.2.9). Catalysed by UDP-N-acetylmuramoylalanine--D-glutamate ligase: murD (U0O82_03910).
- L-Glutamate <=> D-Glutamate (R00260, EC 5.1.1.3). Catalysed by glutamate racemase: murI (U0O82_09060).
- LL-2,6-Diaminoheptanedioate <=> meso-2,6-Diaminoheptanedioate (R02735, EC 5.1.1.7). Catalysed by diaminopimelate epimerase: dapF (U0O82_06975).
- meso-2,6-Diaminoheptanedioate => L-Lysine. meso-2,6-Diaminoheptanedioate <=> L-Lysine + CO2 (R00451, EC 4.1.1.20). Catalysed by diaminopimelate decarboxylase: lysA (U0O82_08020).
